# Nonribosomal peptide structures - Oceanobacillus sp. 143
KEGG pathway ocb01054
Organism: Oceanobacillus sp. 143 (Prokaryotes > Bacteria > Bacillati > Bacillota)
Genes are placed on KEGG's reference pathway by orthology. The organism may not use every step.
Class: Metabolism > Metabolism of terpenoids and polyketides

Genes:
- CV093_13450: amino acid racemase [K01779; EC 5.1.1.13]
